Tyrosine, Tryptophan, and Phenylalanine Metabolism in Sediminibacillus halophilus CGMCC 1 6199
Subsystem of EMBL GEMs Sediminibacillus halophilus CGMCC 1 6199, a genome-scale metabolic model of Sediminibacillus halophilus CGMCC 1 6199. It holds 20 reactions and 20 genes.
The model file names no subsystems; reactions are grouped by the subsystem or pathway that their identifiers have in BiGG, VMH, KEGG or MetaCyc, so a group may be only a fragment of its pathway.

reaction | equation | compartment | EC | gene rule | PMID
3-deoxy-D-arabino-heptulosonate 7-phosphate synthetase | D-Erythrose 4-phosphate + H2O + Phosphoenolpyruvate => 2-Dehydro-3-deoxy-D-arabino-heptonate 7-phosphate + Phosphate | cytosol | 2.5.1.54 | WP_074601012.1 | -
3-dehydroquinate synthase | 2-Dehydro-3-deoxy-D-arabino-heptonate 7-phosphate => 3-Dehydroquinate + Phosphate | cytosol | 4.2.3.4 | WP_074597136.1 | -
3-dehydroquinate dehydratase, irreversible | 3-Dehydroquinate => 3-Dehydroshikimate + H2O | cytosol | 4.2.1.10 | WP_074596984.1 | -
Shikimate dehydrogenase | 3-Dehydroshikimate + H+ + NADPH <=> NADP+ + Shikimate | cytosol | 1.1.1.282 | WP_074600947.1 | -
Shikimate kinase | ATP + Shikimate => ADP + H+ + Shikimate 5-phosphate | cytosol | 2.7.1.71 | WP_074601095.1 | -
3-phosphoshikimate 1-carboxyvinyltransferase | Phosphoenolpyruvate + Shikimate 5-phosphate <=> 5-O-(1-Carboxyvinyl)-3-phosphoshikimate + Phosphate | cytosol | 2.5.1.19 | WP_074597140.1 | -
Chorismate synthase | 5-O-(1-Carboxyvinyl)-3-phosphoshikimate => Chorismate + Phosphate | cytosol | 4.2.3.5 | WP_074597135.1 | -
Anthranilate synthase | Chorismate + L-Glutamine => Anthranilate + L-Glutamate + H+ + Pyruvate | cytosol | 4.1.3.27 | WP_074599726.1 or (WP_074599724.1 and WP_083334837.1) | -
Anthranilate phosphoribosyltransferase | Anthranilate + 5-Phospho-alpha-D-ribose 1-diphosphate => Diphosphate + N-(5-Phospho-D-ribosyl)anthranilate | cytosol | 2.4.2.18 | WP_074599726.1 | -
Phosphoribosylanthranilate isomerase (irreversible) | N-(5-Phospho-D-ribosyl)anthranilate => 1-(2-Carboxyphenylamino)-1-deoxy-D-ribulose 5-phosphate | cytosol | 5.3.1.24 | WP_074599729.1 | -
Indole-3-glycerol-phosphate synthase | 1-(2-Carboxyphenylamino)-1-deoxy-D-ribulose 5-phosphate + H+ => C'-(3-Indolyl)-glycerol 3-phosphate + CO2 + H2O | cytosol | 4.1.1.48 | WP_074599728.1 | -
Tryptophan synthase (indoleglycerol phosphate) | C'-(3-Indolyl)-glycerol 3-phosphate + L-Serine => Glyceraldehyde 3-phosphate + H2O + L-Tryptophan | cytosol | 4.2.1.20 | WP_074599730.1 and WP_074599731.1 | -
Tryptophan synthase (indoleglycerol phosphate) | C'-(3-Indolyl)-glycerol 3-phosphate => Glyceraldehyde 3-phosphate + Indole | cytosol | 4.2.1.20 | WP_074599731.1 | -
Tryptophan synthase (indole) | Indole + L-Serine => H2O + L-Tryptophan | cytosol | 4.2.1.20 | WP_074599730.1 | -
Phenylalanine transaminase | 2-Oxoglutarate + L-Phenylalanine <=> L-Glutamate + Phenylpyruvate | cytosol | 2.6.1.9 | WP_074597138.1 or WP_074597248.1 | -
Tyrosine transaminase | 2-Oxoglutarate + L-Tyrosine <=> 3-(4-Hydroxyphenyl)pyruvate + L-Glutamate | cytosol | 2.6.1.1, 2.6.1.5, 2.6.1.57 | WP_074597138.1 or WP_074597248.1 | -
Chorismate mutase | Chorismate => Prephenate | cytosol | 5.4.99.5 | WP_074597137.1 or WP_074600894.1 or WP_074601012.1 | -
Prephenate dehydrogenase | NAD+ + Prephenate => 3-(4-Hydroxyphenyl)pyruvate + CO2 + NADH | cytosol | 1.3.1.12 | WP_074597139.1 | -
Prephenate dehydratase | H+ + Prephenate => CO2 + H2O + Phenylpyruvate | cytosol | 4.2.1.91 | WP_074600895.1 | -
Indole 3 pyruvate decarboxylase | H+ + Indolepyruvate <=> CO2 + Indole 3 acetaldehyde | cytosol | 4.1.1.74 | - | -

Genes: WP_074599726.1, WP_074599724.1, WP_083334837.1, WP_074597137.1, WP_074600894.1, WP_074601012.1, WP_074597135.1, WP_074597136.1, WP_074596984.1, WP_074599728.1, WP_074597138.1, WP_074597248.1, WP_074597139.1, WP_074600895.1, WP_074599729.1, WP_074597140.1, WP_074600947.1, WP_074601095.1, WP_074599730.1, WP_074599731.1